GMP biosynthesis in Humibacter ginsenosidimutans

Class: Purine metabolism. Proteins placed by automatic annotation (unreviewed entries).

Sub-pathway: GMP from XMP (L-Gln route)
Step 1 of 1: GMP synthase (glutamine-hydrolyzing) (EC 6.3.5.2). Genes: guaA (FPZ11_09075, A0A5B8M3G5)
  XMP + L-glutamine + ATP + H2O = GMP + L-glutamate + AMP + diphosphate + 2 H(+) [RHEA:11680]
